Nitrogen metabolism - Mycoavidus cysteinexigens
KEGG pathway mcys00910
Organism: Mycoavidus cysteinexigens (Prokaryotes > Bacteria > Betaproteobacteria > Mycoavidus)
Projected from a reference pathway through KEGG orthologs, so not all of it need apply to this organism.
Class: Metabolism > Energy metabolism

The biological process of the nitrogen cycle is a complex interplay among different microorganisms catalyzing different reactions, where nitrogen is found in various oxidation states ranging from +5 in nitrate to -3 in ammonia. The core nitrogen cycle involves four reduction pathways and two oxidation pathways. Nitrogen fixation is the process of reducing atmospheric molecular nitrogen to ammonia, a biologically useful reduced form incorporated into amino acids and other vital compounds. The ability of fixing atmospheric nitrogen by the nitrogenase enzyme complex is present in restricted prokaryotes (diazotrophs). The other reduction pathways are assimilatory nitrate reduction and dissimilatory nitrate reduction both for conversion to ammonia, and denitrification. Denitrification is a respiration in which nitrate or nitrite is reduced as a terminal electron acceptor under low oxygen or anoxic conditions, producing gaseous nitrogen compounds (N2, NO and N2O) to the atmosphere. The two oxidation pathways are nitrification and anaerobic ammonium oxidation (anammox). Nitrification is the oxidation of ammonia (NH3) with oxygen into nitrite followed by the oxidation of nitrite into nitrate. The first step is performed by ammonia-oxidizing microorganisms (e.g., Nitrosomonas and Nitrosococcus) and the second step by nitrite-oxidizing microorganisms (e.g., Nitrobacter). Anammox is a biochemical process of oxidizing ammonium (NH4+) into dinitrogen gas (N2) using nitrite as an electron acceptor. It occurs in the anammoxosome, a membrane bound compartment inside the cytoplasm, of anammox bacteria (e.g., Planctomycetes).

## Reactions
* Ammonia => L-Glutamine. ATP + L-Glutamate + Ammonia <=> ADP + Orthophosphate + L-Glutamine (R00253, EC 6.3.1.2). Catalysed by glutamine synthetase: MCB1EB_1244.
* L-Glutamate <=> Ammonia. L-Glutamate + NAD+ + H2O <=> 2-Oxoglutarate + Ammonia + NADH + H+ (R00243, EC 1.4.1.3). Catalysed by glutamate dehydrogenase (NAD(P)+): MCB1EB_0367.
* L-Glutamate <=> Ammonia. L-Glutamate + NADP+ + H2O <=> 2-Oxoglutarate + Ammonia + NADPH + H+ (R00248, EC 1.4.1.3). Catalysed by glutamate dehydrogenase (NAD(P)+): MCB1EB_0367.
* CO2 => HCO3-. HCO3- + H+ <=> CO2 + H2O (R10092, EC 4.2.1.1). Catalysed by carbonic anhydrase: MCB1EB_2207.
* 2-Nitropropane => Nitrite. Ethylnitronate + Oxygen + Reduced FMN <=> Acetaldehyde + Nitrite + FMN + H2O (R00025, EC 1.13.12.16). Catalysed by nitronate monooxygenase: MCB1EB_0047.
